A KEGG organism pathway
Organism: Lingula anatina (Eukaryotes > Animals > other Protostomes > Brachiopoda)
Projected from a reference pathway through KEGG orthologs, so not all of it need apply to this organism.

Reaction sequence 1 (genes listed for only part of it)
1) Heparan sulfate <=> (GlcA)2 (GlcN)1 (GlcNAc)1 (LIdoA)1 (S)4. Heparan sulfate + H2O <=> Heparan sulfate + G13034 (R07811, EC 3.2.1.166). Catalysed by heparanase: 106153669.
2) (GlcA)2 (GlcN)1 (GlcNAc)1 (LIdoA)1 (S)4 => (GlcA)2 (GlcN)1 (GlcNAc)1 (LIdoA)1 (S)3. G13034 + H2O <=> G13035 + Sulfate (R07812, EC 3.1.6.13). Catalysed by iduronate 2-sulfatase: 106169855, 106178049.
3) (GlcA)2 (GlcN)1 (GlcNAc)1 (LIdoA)1 (S)3 => (GlcA)2 (GlcN)1 (GlcNAc)1 (S)3. G13035 + H2O <=> G13036 + L-Iduronic acid (R07813, EC 3.2.1.76). Catalysed by L-iduronidase: 106158068.
4) (GlcA)2 (GlcN)1 (GlcNAc)1 (S)3 => (GlcA)2 (GlcN)1 (GlcNAc)1 (S)2. G13036 + H2O <=> G13037 + Sulfate (R07814, EC 3.10.1.1). Catalysed by N-sulfoglucosamine sulfohydrolase: 106157597, 106165551.
5) (GlcA)2 (GlcN)1 (GlcNAc)1 (S)2 => (GlcA)2 (GlcNAc)2 (S)2. Acetyl-CoA + G13037 <=> CoA + G13038 (R07815, EC 2.3.1.78). Catalysed by heparan-alpha-glucosaminide N-acetyltransferase: LOC106150667 (106150667), 106157997, LOC106170895 (106170895).
6) (GlcA)2 (GlcNAc)2 (S)2 => (GlcA)2 (GlcNAc)1 (S)2. G13038 + H2O <=> G13039 + N-Acetyl-D-glucosamine (R07816, EC 3.2.1.50). Catalysed by alpha-N-acetylglucosaminidase: 106169263.
7) (GlcA)2 (GlcNAc)1 (S)2 => (GlcA)2 (GlcNAc)1 (S)1. Reaction R07817. No gene is listed for this step.
8) (GlcA)2 (GlcNAc)1 (S)1 => (GlcA)1 (GlcNAc)1 (S)1. G13040 + H2O <=> G09660 + D-Glucuronate (R07818, EC 3.2.1.31). Catalysed by beta-glucuronidase: 106179968, 106180000, 106180001.
9) (GlcA)1 (GlcNAc)1 (S)1 => (GlcA)1 (GlcNAc)1. G09660 + H2O <=> G02632 + Sulfate (R07819, EC 3.1.6.14). Catalysed by N-acetylglucosamine-6-sulfatase: 106157766, 106157770, 106163980, 106166031.

Reaction sequence 2 (genes listed for only part of it)
1) Keratan sulfate => (Gal)2 (GlcNAc)2 (S)3. Reaction R07805. No gene is listed for this step.
2) (Gal)2 (GlcNAc)2 (S)3 => (Gal)2 (GlcNAc)2 (S)2. G01945 + H2O <=> G01977 + Sulfate (R07806, EC 3.1.6.4). Catalysed by N-acetylgalactosamine-6-sulfatase: 106161119, 106180844.
3) (Gal)2 (GlcNAc)2 (S)2 => (Gal)1 (GlcNAc)2 (S)2. G01977 + H2O <=> G13073 + D-Galactose (R07807, EC 3.2.1.23). Catalysed by beta-galactosidase: 106167554.
4) (Gal)1 (GlcNAc)2 (S)2 => (Gal)1 (GlcNAc)2 (S)1. G13073 + H2O <=> G13074 + Sulfate (R07808, EC 3.1.6.14). Catalysed by N-acetylglucosamine-6-sulfatase: 106157766, 106157770, 106163980, 106166031.
5) (Gal)1 (GlcNAc)2 (S)1 => (Gal)1 (GlcNAc)1 (S)1. G13074 + H2O <=> G01391 + N-Acetyl-D-glucosamine (R07809, EC 3.2.1.52). Catalysed by hexosaminidase: 106155065, 106155086, 106171729, 106171732, 106178458.
- Alternative to steps 4-5: (Gal)1 (GlcNAc)2 (S)2 => (Gal)1 (GlcNAc)1 (S)1. G13073 + H2O <=> G01391 + N-Acetyl-D-glucosamine 6-sulfate (R07810, EC 3.2.1.52). Catalysed by hexosaminidase: 106155065, 106155086, 106171729, 106171732, 106178458.

Reaction sequence 3 (genes listed for only part of it)
1) Dermatan sulfate => (GalNAc)2 (GlcA)1 (LIdoA)1 (S)3. Reaction R07820. No gene is listed for this step.
2) (GalNAc)2 (GlcA)1 (LIdoA)1 (S)3 => (GalNAc)2 (GlcA)1 (LIdoA)1 (S)2. G13041 + H2O <=> G13042 + Sulfate (R07821, EC 3.1.6.13). Catalysed by iduronate 2-sulfatase: 106169855, 106178049.
3) (GalNAc)2 (GlcA)1 (LIdoA)1 (S)2 => (GalNAc)2 (GlcA)1 (S)2. G13042 + H2O <=> G12336 + L-Iduronic acid (R07822, EC 3.2.1.76). Catalysed by L-iduronidase: 106158068.
4) (GalNAc)2 (GlcA)1 (S)2 => (GalNAc)2 (GlcA)1 (S)1. G12336 + H2O <=> G13043 + Sulfate (R07823, EC 3.1.6.12). Catalysed by arylsulfatase B: 106152974, 106160231, 106160972, 106169745, 106174598, 106175140, 106176485, 106181460, 112041454.
5) (GalNAc)2 (GlcA)1 (S)1 => DWA-2. G13043 + H2O <=> DWA-2 + N-Acetylgalactosamine (R07824, EC 3.2.1.35). Catalysed by hyaluronoglucosaminidase: 106171617, 106174112.

Further reactions
- (GalNAc)2 (GlcA)1 (S)2 => DWA-2. G12336 + H2O <=> DWA-2 + N-Acetylgalactosamine 4-sulfate (R07825, EC 3.2.1.35). Catalysed by hyaluronoglucosaminidase: 106171617, 106174112.
- Hyaluronic acid => (GlcA)2 (GlcNAc)2. Hyaluronic acid + H2O <=> Hyaluronic acid + G00526 (R10905, EC 3.2.1.35). Catalysed by hyaluronoglucosaminidase: 106171617, 106174112.
- (GlcA)2 (GlcNAc)2 => (GlcA)1 (GlcNAc)2. G00526 + H2O <=> G00711 + D-Glucuronate (R10830, EC 3.2.1.31). Catalysed by beta-glucuronidase: 106179968, 106180000, 106180001.

Name of this pathway: Glycosaminoglycan degradation - Lingula anatina
KEGG pathway lak00531
Class: Metabolism > Glycan biosynthesis and metabolism

Modules complete in this genome
- Dermatan sulfate degradation (M00076)
- Chondroitin sulfate degradation (M00077)
- Heparan sulfate degradation (M00078)
- Keratan sulfate degradation (M00079)
